Pathway: RNA degradation - Octadecabacter sp. SW4
KEGG pathway oct03018
Organism: Octadecabacter sp. SW4 (Prokaryotes > Bacteria > Alphaproteobacteria > Octadecabacter)
The steps and any description are KEGG's general ones. This genome's genes are matched to them by orthology.
Class: Genetic Information Processing > Folding, sorting and degradation

The correct processing, quality control and turnover of cellular RNA molecules are critical to many aspects in the expression of genetic information. In eukaryotes, two major pathways of mRNA decay exist and both pathways are initiated by poly(A) shortening of the mRNA. In the 5' to 3' pathway, this is followed by decapping which then permits the 5' to 3' exonucleolytic degradation of transcripts. In the 3' to 5' pathway, the exosome, a large multisubunit complex, plays a key role. The exosome exists in archaeal cells, too. In bacteria, endoribonuclease E, a key enzyme involved in RNA decay and processing, organizes a protein complex called degradosome. RNase E or R interacts with the phosphate-dependent exoribonuclease polynucleotide phosphorylase, DEAD-box helicases, and additional factors in the RNA-degrading complex.

## Genes
  FTO60_00320: RNA pyrophosphohydrolase [K08311; EC 3.6.1.-]
  FTO60_06795: Rne/Rng family ribonuclease [K08300; EC 3.1.26.12]
  FTO60_08245: phosphopyruvate hydratase [K01689; EC 4.2.1.11]
  pnp (FTO60_15060): polyribonucleotide nucleotidyltransferase [K00962; EC 2.7.7.8]
  FTO60_02405: DEAD/DEAH box helicase [K11927; EC 5.6.2.7]
  rnr (FTO60_00300): ribonuclease R [K12573; EC 3.1.13.1]
  FTO60_03965: DEAD/DEAH box helicase [K05592; EC 5.6.2.7]
  recQ (FTO60_00105): DNA helicase RecQ [K03654; EC 5.6.2.4]
  rho (FTO60_16065): transcription termination factor Rho [K03628]
  FTO60_09830: ribonuclease J [K12574; EC 3.1.-.-]
  dnaK (FTO60_15810): molecular chaperone DnaK [K04043]
  groL (FTO60_16955): chaperonin GroEL [K04077; EC 5.6.1.7]
  groL (FTO60_13125): chaperonin GroEL [K04077; EC 5.6.1.7]
  hfq (FTO60_07670): RNA chaperone Hfq [K03666]
  FTO60_04570: RNA degradosome polyphosphate kinase [K00937; EC 2.7.4.1]
  ppk2 (FTO60_07835): polyphosphate kinase 2 [K22468; EC 2.7.4.34]
  ppk2 (FTO60_12890): polyphosphate kinase 2 [K22468; EC 2.7.4.34]
  FTO60_15960: CCA tRNA nucleotidyltransferase [K00970; EC 2.7.7.19]
